VEGF binds to VEGFR leading to receptor dimerization

Organism: Danio rerio
Source: Reactome R-DRE-195399

Inferred computationally, by protein orthology, from the curated human pathway; names of forms and residue numbers follow that pathway's proteins.

Parent pathway: VEGF ligand-receptor interactions

References, PMID: 15585754, 16633338, 13678960, 16835467

Steps (the source gives no order):

Step 1. VEGF-C,D bind to VEGFR3 leading to receptor dimerization
Reaction: 2 FLT4 [plasma membrane] + VEGFC,VEGFD dimers [extracellular region] -> VEGFR3 dimer:VEGFC, VEGFD dimers [plasma membrane]
Where:
  VEGFC,VEGFD dimers = any of VEGFC dimer, VEGFD dimer
  VEGFC dimer = complex of 2 VEGFC
  VEGFD dimer = complex of 2 vegfd
  VEGFR3 dimer:VEGFC, VEGFD dimers = complex of VEGFC,VEGFD dimers, VEGFR3 dimer
  VEGFR3 dimer = complex of 2 FLT4
References, PMID: 15585754, 12881528, 9435229, 8617204, 8700872, 11532940
Follows, from another pathway: Homodimerization of VEGF proteins (in VEGF ligand-receptor interactions)

Step 2. VEGFA,B,PLGF bind to VEGFR1 leading to receptor dimerization
Reaction: 2 VEGFR1 (flt1) [plasma membrane] + VEGFA,VEGFB,PGF dimers [extracellular region] -> VEGFR1 dimer:VEGFA, VEGFB, PGF dimers [plasma membrane]
Where:
  VEGFA,VEGFB,PGF dimers = any of PGF dimer, VEGFA dimer, VEGFB dimer
  PGF dimer = complex of 2 PGF
  VEGFA dimer = complex of 2 vegfaa(1-395)
  VEGFB dimer = complex of 2 Homologues of VEGFB
  Homologues of VEGFB = any of VEGFB, vegfaa(22-207)
  VEGFR1 dimer:VEGFA, VEGFB, PGF dimers = complex of VEGFR1 dimer, VEGFA,VEGFB,PGF dimers
  VEGFR1 dimer = complex of 2 VEGFR1 (flt1)
References, PMID: 9722576, 2479986, 15585754, 14764923, 16336962, 12871269, 11387210, 8637916, 9207067
Follows, from another pathway: Homodimerization of VEGF proteins (in VEGF ligand-receptor interactions)

Step 3. VEGF-A,C,D bind to VEGFR2 leading to receptor dimerization
Reaction: 2 Homologues of VEGFR2 [plasma membrane] + VEGFA,C,D dimers [extracellular region] -> VEGFR2:VEGFA,C,D [plasma membrane]
Where:
  Homologues of VEGFR2 = any of VEGFR2 (kdr), VEGFR2 (kdrl)
  VEGFA,C,D dimers = any of VEGFA dimer, VEGFC dimer, VEGFD dimer
  VEGFR2:VEGFA,C,D = complex of VEGFR2 dimer, VEGFA,C,D dimers
  VEGFR2 dimer = complex of 2 Homologues of VEGFR2
References, PMID: 1417831, 15585754, 7824266, 12881528, 16336962, 9435229, 11004490, 11387210, 8617204, 9207067, 16835467
Follows, from another pathway: Homodimerization of VEGF proteins (in VEGF ligand-receptor interactions)
Leads on, in another pathway, to: VEGFR2 autophosphorylates (in VEGFA-VEGFR2 Pathway)

Genes (9): E7EZR4, X1WBL7, flt1, flt4, kdr, kdrl, vegfaa, vegfc, vegfd